UMP biosynthesis via de novo pathway in Pseudoroseicyclus tamaricis

Class: Pyrimidine metabolism. Proteins placed by automatic annotation (unreviewed entries).

Sub-pathway: (S)-dihydroorotate from bicarbonate
Step 1 of 3: carbamoyl-phosphate synthase (glutamine-hydrolyzing) (EC 6.3.5.5); glutaminase (EC 3.5.1.2). Genes: carA (GZA08_13710, A0A6B2JKL0)
  hydrogencarbonate + L-glutamine + 2 ATP + H2O = carbamoyl phosphate + L-glutamate + 2 ADP + phosphate + 2 H(+) [RHEA:18633]
  L-glutamine + H2O = L-glutamate + NH4(+) [RHEA:15889]
Step 1 of 3: carbamoyl-phosphate synthase (glutamine-hydrolyzing) (EC 6.3.5.5); carbamoyl-phosphate synthase (ammonia) (EC 6.3.4.16). Genes: carB (GZA08_02855, A0A6B2JPI4)
  hydrogencarbonate + L-glutamine + 2 ATP + H2O = carbamoyl phosphate + L-glutamate + 2 ADP + phosphate + 2 H(+) [RHEA:18633]
  hydrogencarbonate + NH4(+) + 2 ATP = carbamoyl phosphate + 2 ADP + phosphate + 2 H(+) [RHEA:18029]
Step 2 of 3: aspartate carbamoyltransferase (EC 2.1.3.2). Genes: pyrB (GZA08_00725, A0A6B2JVR8)
  carbamoyl phosphate + L-aspartate = N-carbamoyl-L-aspartate + phosphate + H(+) [RHEA:20013]
Step 3 of 3: dihydroorotase (EC 3.5.2.3). Genes: pyrC (GZA08_07065, A0A6B2JPW8)
  (S)-dihydroorotate + H2O = N-carbamoyl-L-aspartate + H(+) [RHEA:24296]

Sub-pathway: orotate from (S)-dihydroorotate (quinone route)
Step 1 of 1: dihydroorotate dehydrogenase (quinone) (EC 1.3.5.2). Genes: GZA08_15385 (A0A6B2JLC9)
  (S)-dihydroorotate + a quinone = orotate + a quinol [RHEA:30187]

Sub-pathway: UMP from orotate
Step 1 of 2: orotate phosphoribosyltransferase (EC 2.4.2.10). Genes: pyrE (GZA08_07070, A0A6B2JRC4)
  orotidine 5'-phosphate + diphosphate = orotate + 5-phospho-alpha-D-ribose 1-diphosphate [RHEA:10380]
Step 2 of 2: orotidine-5'-phosphate decarboxylase (EC 4.1.1.23). Genes: pyrF (GZA08_16520, A0A6B2K6N7)
  orotidine 5'-phosphate + H(+) = UMP + CO2 [RHEA:11596]
